MapMan bin: Lipid metabolism > phytosterols > campesterol synthesis > delta7-sterol C-5 desaturase
Species: Ostreococcus lucimarinus
Database: MapMan bin assignment (Mercator4 X4, Ensembl Plants 39)
Identifier: 5.5.1.5
Parent bin: Lipid metabolism > phytosterols > campesterol synthesis

Genes assigned to this bin (1):
- OSTLU_6297 (hypothetical protein)
